Organism: Zea mays
Source: MapMan bin assignment (MapMan store resource 537)

Genes assigned to this bin (2):
- rpl14 (ribosomal protein L14)
- grmzm5g804776

MapMan bin: Protein biosynthesis > organelle machinery > plastidial ribosome biogenesis > large ribosomal subunit proteome > component uL14c
Identifier: 17.6.2.2.12
Parent bin: Protein biosynthesis > organelle machinery > plastidial ribosome biogenesis > large ribosomal subunit proteome
